Organism: Dyella telluris. Proteins placed by automatic annotation (unreviewed entries).

Member: aldose 1-epimerase (EC 5.1.3.3). Genes: H8F01_11465 (A0A7G8PZ12)
  alpha-D-glucose = beta-D-glucose [RHEA:10264]

Pathway: hexose metabolism (carbohydrate metabolism) in Dyella telluris.
